Pathway: Terpenoid backbone biosynthesis - Polynucleobacter ibericus
KEGG pathway piu00900
Organism: Polynucleobacter ibericus (Prokaryotes > Bacteria > Betaproteobacteria > Polynucleobacter)
Genes are placed on KEGG's reference pathway by orthology. The organism may not use every step.
Class: Metabolism > Metabolism of terpenoids and polyketides

## C5 isoprenoid biosynthesis, non-mevalonate pathway (module M00096, partly present)
1) D-Glyceraldehyde 3-phosphate + Pyruvate <=> 1-Deoxy-D-xylulose 5-phosphate. Pyruvate + D-Glyceraldehyde 3-phosphate <=> 1-Deoxy-D-xylulose 5-phosphate + CO2 (R05636, EC 2.2.1.7). Catalysed by 1-deoxy-D-xylulose-5-phosphate synthase: dxs (AOC20_07875).
2) 1-Deoxy-D-xylulose 5-phosphate => 2-C-Methyl-D-erythritol 4-phosphate. 2-C-Methyl-D-erythritol 4-phosphate + NADP+ <=> 1-Deoxy-D-xylulose 5-phosphate + NADPH + H+ (R05688, EC 1.1.1.267). Catalysed by 1-deoxy-D-xylulose-5-phosphate reductoisomerase: AOC20_02650.
3) 2-C-Methyl-D-erythritol 4-phosphate => 4-(Cytidine 5'-diphospho)-2-C-methyl-D-erythritol. 2-C-Methyl-D-erythritol 4-phosphate + CTP <=> 4-(Cytidine 5'-diphospho)-2-C-methyl-D-erythritol + Diphosphate (R05633, EC 2.7.7.60). Catalysed by 2-C-methyl-D-erythritol 4-phosphate cytidylyltransferase: AOC20_04610.
4) 4-(Cytidine 5'-diphospho)-2-C-methyl-D-erythritol => 2-Phospho-4-(cytidine 5'-diphospho)-2-C-methyl-D-erythritol. 4-(Cytidine 5'-diphospho)-2-C-methyl-D-erythritol + ATP <=> 2-Phospho-4-(cytidine 5'-diphospho)-2-C-methyl-D-erythritol + ADP (R05634, EC 2.7.1.148). Catalysed by 4-diphosphocytidyl-2-C-methyl-D-erythritol kinase: ispE (AOC20_08885).
5) 2-Phospho-4-(cytidine 5'-diphospho)-2-C-methyl-D-erythritol => 2-C-Methyl-D-erythritol 2,4-cyclodiphosphate. 2-Phospho-4-(cytidine 5'-diphospho)-2-C-methyl-D-erythritol <=> 2-C-Methyl-D-erythritol 2,4-cyclodiphosphate + CMP (R05637, EC 4.6.1.12). Catalysed by 2-C-methyl-D-erythritol 2,4-cyclodiphosphate synthase: AOC20_04615.
6) 2-C-Methyl-D-erythritol 2,4-cyclodiphosphate => 1-Hydroxy-2-methyl-2-butenyl 4-diphosphate. 2-C-Methyl-D-erythritol 2,4-cyclodiphosphate + 2 Reduced ferredoxin <=> 1-Hydroxy-2-methyl-2-butenyl 4-diphosphate + H2O + 2 Oxidized ferredoxin (R08689, EC 1.17.7.1). Catalysed by (E)-4-hydroxy-3-methylbut-2-enyl-diphosphate synthase: ispG (AOC20_03350). Alternatively: 1-Hydroxy-2-methyl-2-butenyl 4-diphosphate + H2O + Oxidized flavodoxin <=> 2-C-Methyl-D-erythritol 2,4-cyclodiphosphate + Reduced flavodoxin (R10859, EC 1.17.7.3). Catalysed by (E)-4-hydroxy-3-methylbut-2-enyl-diphosphate synthase: ispG.
7) 1-Hydroxy-2-methyl-2-butenyl 4-diphosphate => Isopentenyl diphosphate. 1-Hydroxy-2-methyl-2-butenyl 4-diphosphate + 2 Reduced ferredoxin + 2 H+ <=> Isopentenyl diphosphate + 2 Oxidized ferredoxin + H2O (R05884, EC 1.17.7.4). Catalysed by 4-hydroxy-3-methylbut-2-en-1-yl diphosphate reductase: ispH (AOC20_08010).
8) Isopentenyl diphosphate <=> Dimethylallyl diphosphate. Reaction R01123. No gene is listed for this step.

## C10-C20 isoprenoid biosynthesis, bacteria (module M00364, partly present)
1) Dimethylallyl diphosphate + Isopentenyl diphosphate => Geranyl diphosphate. Dimethylallyl diphosphate + Isopentenyl diphosphate <=> Diphosphate + Geranyl diphosphate (R01658, EC 2.5.1.1). Catalysed by farnesyl diphosphate synthase: AOC20_07880.
2) Geranyl diphosphate + Isopentenyl diphosphate => trans,trans-Farnesyl diphosphate. Geranyl diphosphate + Isopentenyl diphosphate <=> Diphosphate + trans,trans-Farnesyl diphosphate (R02003, EC 2.5.1.10). Catalysed by farnesyl diphosphate synthase: AOC20_07880.
3) trans,trans-Farnesyl diphosphate + Isopentenyl diphosphate => Geranylgeranyl diphosphate. Reaction R02061. No gene is listed for this step.

## Further reactions
Acetyl-CoA <=> Acetoacetyl-CoA. 2 Acetyl-CoA <=> CoA + Acetoacetyl-CoA (R00238, EC 2.3.1.9). Catalysed by acetyl-CoA C-acetyltransferase: AOC20_04595.
1-Hydroxy-2-methyl-2-butenyl 4-diphosphate => Dimethylallyl diphosphate. Dimethylallyl diphosphate + 2 Oxidized ferredoxin + H2O <=> 1-Hydroxy-2-methyl-2-butenyl 4-diphosphate + 2 Reduced ferredoxin + 2 H+ (R08210, EC 1.17.7.4). Catalysed by 4-hydroxy-3-methylbut-2-en-1-yl diphosphate reductase: ispH.
trans,trans-Farnesyl diphosphate => di-trans,poly-cis-Undecaprenyl diphosphate. trans,trans-Farnesyl diphosphate + 8 Isopentenyl diphosphate <=> di-trans,poly-cis-Undecaprenyl diphosphate + 8 Diphosphate (R06447, EC 2.5.1.31). Catalysed by undecaprenyl diphosphate synthase: AOC20_02640.
trans,trans-Farnesyl diphosphate => all-trans-Octaprenyl diphosphate. trans,trans-Farnesyl diphosphate + 5 Isopentenyl diphosphate <=> all-trans-Octaprenyl diphosphate + 5 Diphosphate (R09248, EC 2.5.1.90). Catalysed by octaprenyl-diphosphate synthase: AOC20_01040.
S-Farnesyl protein => Protein C-terminal S-farnesyl-L-cysteine. S-Farnesyl protein + H2O <=> Protein C-terminal S-farnesyl-L-cysteine + Peptide (R09845, EC 3.4.24.84). Catalysed by STE24 endopeptidase: AOC20_07165.
